DTTP biosynthesis in Piscinibacter aquaticus

Class: Pyrimidine metabolism. Proteins placed by automatic annotation (unreviewed entries).

Member: thymidylate synthase (EC 2.1.1.45). Genes: thyA (FSC37_05655, A0A5C6TYN6)
  dUMP + (6R)-5,10-methylene-5,6,7,8-tetrahydrofolate = 7,8-dihydrofolate + dTMP [RHEA:12104]
